Chorismate biosynthesis in Polaromonas naphthalenivorans CJ2

Class: Metabolic intermediate biosynthesis. Proteins placed by automatic annotation (unreviewed entries).

Sub-pathway: chorismate from D-erythrose 4-phosphate and phosphoenolpyruvate
Step 1 of 7: 3-deoxy-7-phosphoheptulonate synthase (EC 2.5.1.54). Genes: Pnap_3398 (A1VSR7), Pnap_4121 (A1VUT3), Pnap_4700 (A1VWT6)
  D-erythrose 4-phosphate + phosphoenolpyruvate + H2O = 7-phospho-2-dehydro-3-deoxy-D-arabino-heptonate + phosphate [RHEA:14717]
Step 2 of 7: 3-dehydroquinate synthase (EC 4.2.3.4). Genes: aroB (Pnap_0679, A1VK20)
  7-phospho-2-dehydro-3-deoxy-D-arabino-heptonate = 3-dehydroquinate + phosphate [RHEA:21968]
Step 3 of 7: 3-dehydroquinate dehydratase (EC 4.2.1.10). Genes: aroQ (Pnap_1559, A1VMJ5), aroQ (Pnap_3996, A1VUG2)
  3-dehydroquinate = 3-dehydroshikimate + H2O [RHEA:21096]
Step 4 of 7: shikimate dehydrogenase (NADP(+)) (EC 1.1.1.25). Genes: aroE (Pnap_1555, A1VMJ1), aroE (Pnap_3407, A1VSS6)
  shikimate + NADP(+) = 3-dehydroshikimate + NADPH + H(+) [RHEA:17737]
Step 5 of 7: shikimate kinase (EC 2.7.1.71). Genes: aroK (Pnap_0678, A1VK19), aroK (Pnap_2945, A1VRG6)
  shikimate + ATP = 3-phosphoshikimate + ADP + H(+) [RHEA:13121]
Step 6 of 7: 3-phosphoshikimate 1-carboxyvinyltransferase (EC 2.5.1.19). Genes: aroA (Pnap_2795, A1VR19)
  3-phosphoshikimate + phosphoenolpyruvate = 5-O-(1-carboxyvinyl)-3-phosphoshikimate + phosphate [RHEA:21256]
